Organism: Micromonospora violae. Proteins placed by automatic annotation (unreviewed entries).

Sub-pathway: phenylpyruvate from prephenate
Step 1 of 1: prephenate dehydratase (EC 4.2.1.51). Genes: pheA (EV382_5019, A0A4Q7UJR1)
  prephenate + H(+) = 3-phenylpyruvate + CO2 + H2O [RHEA:21648]

Pathway: L-phenylalanine biosynthesis (amino-acid biosynthesis) in Micromonospora violae.
